Ubiquinone biosynthesis in Roseovarius azorensis

Class: Cofactor biosynthesis. Proteins placed by automatic annotation (unreviewed entries).

Member: 4-hydroxybenzoate polyprenyltransferase (EC 2.5.1.39). Genes: ubiA (SAMN05443999_11088, A0A1H7UJ14)
  all-trans-octaprenyl diphosphate + 4-hydroxybenzoate = 4-hydroxy-3-(all-trans-octaprenyl)benzoate + diphosphate [RHEA:27782]
Member: 2-methoxy-6-polyprenyl-1,4-benzoquinol methylase (EC 2.1.1.201); demethylmenaquinone methyltransferase (EC 2.1.1.163). Genes: ubiE (SAMN05443999_10625, A0A1H7R0X9)
  a 2-methoxy-6-(all-trans-polyprenyl)benzene-1,4-diol + S-adenosyl-L-methionine = a 5-methoxy-2-methyl-3-(all-trans-polyprenyl)benzene-1,4-diol + S-adenosyl-L-homocysteine + H(+) [RHEA:28286]
  a 2-demethylmenaquinol + S-adenosyl-L-methionine = a menaquinol + S-adenosyl-L-homocysteine + H(+) [RHEA:42640]
Member: 3-demethylubiquinol 3-O-methyltransferase (EC 2.1.1.64); 2-polyprenyl-6-hydroxyphenol methylase (EC 2.1.1.222). Genes: ubiG (SAMN05443999_102408, A0A1H7KFD1)
  a 3-demethylubiquinol + S-adenosyl-L-methionine = a ubiquinol + S-adenosyl-L-homocysteine + H(+) [RHEA:44380]
  a 3-(all-trans-polyprenyl)benzene-1,2-diol + S-adenosyl-L-methionine = a 2-methoxy-6-(all-trans-polyprenyl)phenol + S-adenosyl-L-homocysteine + H(+) [RHEA:31411]
Other members. Genes: ubiV (SAMN05443999_102194, A0A1H7JLF6), ubiU (SAMN05443999_102195, A0A1H7JPY4), SAMN05443999_104108 (A0A1H7NDZ5), SAMN05443999_10626 (A0A1H7R063), SAMN05443999_106127 (A0A1H7RCH5)
